# Oxytocin signaling pathway - Miniopterus natalensis (Natal long-fingered bat)
KEGG pathway mna04921
Organism: Miniopterus natalensis (Natal long-fingered bat) (Eukaryotes > Animals > Mammals > Chiroptera)
The steps and any description are KEGG's general ones. This genome's genes are matched to them by orthology.
Class: Organismal Systems > Endocrine system

Oxytocin (OT) is a nonapeptide synthesized by the magno-cellular neurons located in the supraoptic (SON) and paraventricular (PVN) nuclei of the hypothalamus. It exerts a wide variety of central and peripheral effects. However, its best-known and most well-established roles are stimulation of uterine contractions during parturition and milk release during lactation. Oxytocin also influences cardiovascular regulation and various social behaviors. The actions of OT are all mediated by one type of OT receptor (OTR). This is a transmembrane receptor belonging to the G-protein-coupled receptor superfamily. The main signaling pathway is the Gq/PLC/Ins3 pathway, but the MAPK and the RhoA/Rho kinase pathways are also activated, contributing to increased prostaglandin production and direct contractile effect on myometrial cells. In the cardiovascular system, OTR is associated with the ANP-cGMP and NO-cGMP pathways, which reduce the force and rate of contraction and increase vasodilatation.

Interactions and regulation (reference wiring, genes placed by orthology):
  MAP2K5 activates MAPK7 by phosphorylation.
  MAPK7 induces expression of PTGS2, MEF2C, JUN, CCND1, FOS and ELK1.
  Cyclic ADP-ribose activates TRPM2 and RYR1 group (RYR1, RYR2, RYR3, 107527206 [RYR2]).
  OXTR activates GNAQ, GNAS/107529353 [GNAS], GNAI1 group (GNAI1, GNAI2, GNAI3, GNAO1) and CACNA1C group (CACNA1C, CACNA1D, CACNA1F, CACNA1S, CACNB1, CACNB2, CACNB3, CACNB4, CACNA2D1, CACNA2D2, CACNA2D3, CACNA2D4, CACNG1, CACNG2, CACNG3, CACNG4, CACNG5, CACNG6, CACNG7).
  OXTR indirectly activates RHOA.
  GNAQ activates HRAS/KRAS/NRAS and PLCB4 group (PLCB4, PLCB1, PLCB3, PLCB2).
  GNAQ inhibits KCNJ2 group (KCNJ2, KCNJ12, KCNJ4, KCNJ14).
  HRAS/KRAS/NRAS activates RAF1.
  RAF1 activates MAP2K1/MAP2K2 by phosphorylation.
  MAP2K1/MAP2K2 activates MAPK1/MAPK3 by phosphorylation.
  MAPK1/MAPK3 activates PLA2G4D group (PLA2G4D, PLA2G4F, PLA2G4E, JMJD7, PLA2G4A) by phosphorylation.
  MAPK1/MAPK3 induces expression of PTGS2, MEF2C, JUN, CCND1, FOS and ELK1.
  PLA2G4D group activates Arachidonate.
  PLCB4 group activates Diacylglycerol and D-myo-Inositol 1,4,5-trisphosphate.
  D-myo-Inositol 1,4,5-trisphosphate activates ITPR1/ITPR2/ITPR3.
  Diacylglycerol activates PRKCA/PRKCB/PRKCG.
  PRKCA/PRKCB/PRKCG activates RAF1 by phosphorylation.
  PRKCA/PRKCB/PRKCG activates EEF2K.
  EEF2K inhibits EEF2 by phosphorylation.
  RHOA activates ROCK1/ROCK2.
  ROCK1/ROCK2 inhibits PPP1CC group (PPP1CC, PPP1CB, PPP1R12A, PPP1R12B, PPP1R12C, 107533957 [PPP1C]) by phosphorylation.
  PPP1CC group activates MYL6B group (MYL6B, MYL6, MYL9, 107533389 [MYL6], 107544330 [MYL9]) by dephosphorylation.
  GNAI1 group activates KCNJ3/KCNJ6/KCNJ5.
  GNAI1 group inhibits ADCY1 group (ADCY1, ADCY2, ADCY3, ADCY4, ADCY5, ADCY6, ADCY7, ADCY8, ADCY9).
  GNAI1 group indirectly activates PLCB4 group, PIK3CG/PIK3R6/PIK3R5 and SRC.
  ADCY1 group activates 3',5'-Cyclic AMP.
  3',5'-Cyclic AMP activates PRKACB/PRKACA.
  PIK3CG/PIK3R6/PIK3R5 indirectly activates EGFR.
  EGFR indirectly activates MAPK1/MAPK3.
  MAPK1/MAPK3 induces expression of CDKN1A.
  PLCB4 group indirectly activates EGFR.
  SRC indirectly activates EGFR.
  GNAS/107529353 [GNAS] activates ADCY1 group.
  Calcium cation activates PRKCA/PRKCB/PRKCG and CALML4 group (CALML4, CALM1, CALM3, CALML6, CALML3, CALML5, CALM2).
  CALML4 group activates PPP3CC group (PPP3CC, PPP3CA, PPP3CB, PPP3R1), CAMKK2, CAMK1D group (CAMK1D, CAMK1G, CAMK1, CAMK2D, CAMK2A, CAMK2B, CAMK2G, CAMK4) and MYLK2/MYLK3/MYLK4.
  PPP3CC group activates NFATC1 group (NFATC1, NFATC2, NFATC3, NFATC4) by dephosphorylation.
  NFATC1 group induces expression of PTGS2, RGS2 and RCAN1.
  CAMK1D group activates NOS3.
  NOS3 activates Nitric oxide.
  Nitric oxide activates GUCY1A1 group (GUCY1A1, GUCY1A2, GUCY1B1, 107537733 [GUCY1B]).
  GUCY1A1 group activates 3',5'-Cyclic GMP.
  CAMKK2 activates PRKAA2 group (PRKAA2, PRKAA1, PRKAB1, PRKAB2, PRKAG3, PRKAG2, PRKAG1).
  MYLK2/MYLK3/MYLK4 activates MYL6B group by phosphorylation.
  NPPA activates NPR1/NPR2.
  NPR1/NPR2 activates 3',5'-Cyclic GMP.
  ACTB/ACTG1 binds MYL6B group.

Genes:
  MYLK2 (107527759): myosin light chain kinase 2, skeletal/cardiac muscle [K00907; EC 2.7.11.18]
  MYLK3 (107535858): myosin light chain kinase 3 [K00907; EC 2.7.11.18]
  MYLK4 (107542256): myosin light chain kinase family member 4 [K00907; EC 2.7.11.18]
  CALML4 (107525969): calmodulin-like protein 4 [K02183]
  CALM1 (107531584): calmodulin [K02183]
  CALM3 (107536794): calmodulin [K02183]
  CALML6 (107540147): calmodulin-like protein 6 [K02183]
  CALML3 (107542429): calmodulin-like protein 3 [K02183]
  CALML5 (107542435): calmodulin-like protein 5 [K02183]
  CALM2 (107544318): calmodulin isoform X1 [K02183]
  PRKCA (107538300): protein kinase C alpha type [K02677; EC 2.7.11.13]
  HRAS (107542351): GTPase HRas isoform X1 [K02833]
  EEF2 (107525639): elongation factor 2 [K03234]
  OXTR (107534780): LOW QUALITY PROTEIN: oxytocin receptor [K04229]
  PRKACB (107543188): cAMP-dependent protein kinase catalytic subunit beta isoform X1 [K04345; EC 2.7.11.11]
  PRKACA (107544336): cAMP-dependent protein kinase catalytic subunit alpha [K04345; EC 2.7.11.11]
  PPP3CC (107536108): serine/threonine-protein phosphatase 2B catalytic subunit gamma isoform isoform X1 [K04348; EC 3.1.3.16]
  PPP3CA (107545505): serine/threonine-protein phosphatase 2B catalytic subunit alpha isoform isoform X1 [K04348; EC 3.1.3.16]
  PPP3CB (107545813): serine/threonine-protein phosphatase 2B catalytic subunit beta isoform isoform X1 [K04348; EC 3.1.3.16]
  EGFR (107525996): epidermal growth factor receptor isoform X1 [K04361; EC 2.7.10.1]
  RAF1 (107534729): RAF proto-oncogene serine/threonine-protein kinase [K04366; EC 2.7.11.1]
  MAP2K1 (107533801): dual specificity mitogen-activated protein kinase kinase 1 [K04368; EC 2.7.12.2]
  MAP2K2 (107525695): dual specificity mitogen-activated protein kinase kinase 2 [K04369; EC 2.7.12.2]
  MAPK1 (107530451): mitogen-activated protein kinase 1 [K04371; EC 2.7.11.24]
  MAPK3 (107541504): LOW QUALITY PROTEIN: mitogen-activated protein kinase 3 [K04371; EC 2.7.11.24]
  ELK1 (107541393): ETS domain-containing protein Elk-1 [K04375]
  FOS (107533821): LOW QUALITY PROTEIN: proto-oncogene c-Fos [K04379]
  NFATC1 (107541561): nuclear factor of activated T-cells, cytoplasmic 1 [K04446]
  JUN (107536966): transcription factor AP-1 [K04448]
  MEF2C (107535021): myocyte-specific enhancer factor 2C isoform X1 [K04454]
  MAP2K5 (107525835): dual specificity mitogen-activated protein kinase kinase 5 isoform X1 [K04463; EC 2.7.12.2]
  MAPK7 (107524519): mitogen-activated protein kinase 7 [K04464; EC 2.7.11.24]
  CCND1 (107537434): G1/S-specific cyclin-D1 [K04503]
  RHOA (107529450): transforming protein RhoA [K04513]
  ROCK1 (107535907): rho-associated protein kinase 1 [K04514; EC 2.7.11.39]
  CAMK2D (107527851): calcium/calmodulin-dependent protein kinase type II subunit delta isoform X1 [K04515; EC 2.7.11.17]
  CAMK2A (107535228): calcium/calmodulin-dependent protein kinase type II subunit alpha isoform X1 [K04515; EC 2.7.11.17]
  CAMK2B (107542053): calcium/calmodulin-dependent protein kinase type II subunit beta [K04515; EC 2.7.11.17]
  CAMK2G (107545830): calcium/calmodulin-dependent protein kinase type II subunit gamma isoform X1 [K04515; EC 2.7.11.17]
  GNAO1 (107543463): guanine nucleotide-binding protein G(o) subunit alpha isoform X1 [K04534]
  GNAI1 (107540752): guanine nucleotide-binding protein G(i) subunit alpha-1 [K04630]
  GNAI2 (107545079): guanine nucleotide-binding protein G(i) subunit alpha-2 [K04630]
  GNAI3 (107545320): guanine nucleotide-binding protein G(k) subunit alpha [K04630]
  GNAS (107529329): guanine nucleotide-binding protein G(s) subunit alpha isoforms short isoform X1 [K04632]
  107529353: neuroendocrine secretory protein 55-like [K04632]
  GNAQ (107544926): guanine nucleotide-binding protein G(q) subunit alpha [K04634]
  CACNA1C (107546425): voltage-dependent L-type calcium channel subunit alpha-1C isoform X1 [K04850]
  CACNA1D (107534931): voltage-dependent L-type calcium channel subunit alpha-1D isoform X1 [K04851]
  CACNA1F (107541372): LOW QUALITY PROTEIN: voltage-dependent L-type calcium channel subunit alpha-1F [K04853]
  CACNA1S (107536018): voltage-dependent L-type calcium channel subunit alpha-1S [K04857]
  CACNA2D1 (107527170): voltage-dependent calcium channel subunit alpha-2/delta-1 [K04858]
  CACNA2D2 (107540175): voltage-dependent calcium channel subunit alpha-2/delta-2 [K04859]
  CACNA2D3 (107530629): voltage-dependent calcium channel subunit alpha-2/delta-3 [K04860]
  CACNA2D4 (107546422): voltage-dependent calcium channel subunit alpha-2/delta-4 [K04861]
  CACNB1 (107529017): voltage-dependent L-type calcium channel subunit beta-1 [K04862]
  CACNB2 (107537293): voltage-dependent L-type calcium channel subunit beta-2 isoform X1 [K04863]
  CACNB3 (107528234): voltage-dependent L-type calcium channel subunit beta-3 isoform X1 [K04864]
  CACNB4 (107531651): voltage-dependent L-type calcium channel subunit beta-4 isoform X1 [K04865]
  CACNG1 (107531121): voltage-dependent calcium channel gamma-1 subunit [K04866]
  CACNG2 (107545336): voltage-dependent calcium channel gamma-2 subunit [K04867]
  CACNG3 (107544760): voltage-dependent calcium channel gamma-3 subunit [K04868]
  CACNG4 (107530945): voltage-dependent calcium channel gamma-4 subunit [K04869]
  CACNG5 (107538307): voltage-dependent calcium channel gamma-5 subunit [K04870]
  CACNG6 (107540425): voltage-dependent calcium channel gamma-6 subunit [K04871]
  CACNG7 (107540464): voltage-dependent calcium channel gamma-7 subunit [K04872]
  ITPR1 (107529142): inositol 1,4,5-trisphosphate receptor type 1 [K04958]
  ITPR2 (107525255): inositol 1,4,5-trisphosphate receptor type 2 [K04959]
  ITPR3 (107541588): inositol 1,4,5-trisphosphate receptor type 3 [K04960]
  RYR1 (107532181): ryanodine receptor 1 [K04961]
  107527206: ryanodine receptor 2 [K04962]
  RYR2 (107542403): ryanodine receptor 2 [K04962]
  RYR3 (107526989): ryanodine receptor 3 [K04963]
  TRPM2 (107537463): transient receptor potential cation channel subfamily M member 2 [K04977; EC 3.6.1.13]
  KCNJ2 (107528389): inward rectifier potassium channel 2 [K04996]
  KCNJ3 (107537431): LOW QUALITY PROTEIN: G protein-activated inward rectifier potassium channel 1 [K04997]
  KCNJ4 (107545171): inward rectifier potassium channel 4 [K04998]
  KCNJ5 (107530468): G protein-activated inward rectifier potassium channel 4 [K04999]
  KCNJ6 (107543277): G protein-activated inward rectifier potassium channel 2 [K05000]
  KCNJ12 (107542216): ATP-sensitive inward rectifier potassium channel 12 [K05005]
  KCNJ14 (107531814): ATP-sensitive inward rectifier potassium channel 14 [K05007]
  ACTB (107537600): actin, cytoplasmic 1 [K05692]
  ACTG1 (107539076): actin, cytoplasmic 2 [K05692]
  SRC (107542143): proto-oncogene tyrosine-protein kinase Src [K05704; EC 2.7.10.2]
  PLCB4 (107536366): 1-phosphatidylinositol 4,5-bisphosphate phosphodiesterase beta-4 isoform X1 [K05858; EC 3.1.4.11]
  PLCB1 (107536369): 1-phosphatidylinositol 4,5-bisphosphate phosphodiesterase beta-1 [K05858; EC 3.1.4.11]
  PLCB3 (107539797): 1-phosphatidylinositol 4,5-bisphosphate phosphodiesterase beta-3 [K05858; EC 3.1.4.11]
  PLCB2 (107542967): 1-phosphatidylinositol 4,5-bisphosphate phosphodiesterase beta-2 [K05858; EC 3.1.4.11]
  CAMK4 (107546482): calcium/calmodulin-dependent protein kinase type IV [K05869; EC 2.7.11.17]
  PPP3R1 (107545969): calcineurin subunit B type 1 [K06268]
  PPP1CC (107529564): serine/threonine-protein phosphatase PP1-gamma catalytic subunit [K06269; EC 3.1.3.16]
  107533957: LOW QUALITY PROTEIN: serine/threonine-protein phosphatase PP1-gamma catalytic subunit-like [K06269; EC 3.1.3.16]
  PPP1CB (107534692): serine/threonine-protein phosphatase PP1-beta catalytic subunit [K06269; EC 3.1.3.16]
  PPP1R12A (107526828): protein phosphatase 1 regulatory subunit 12A isoform X1 [K06270]
  CDKN1A (107545578): cyclin-dependent kinase inhibitor 1 [K06625]
  PRKAA2 (107530645): 5'-AMP-activated protein kinase catalytic subunit alpha-2 [K07198; EC 2.7.11.31]
  PRKAA1 (107545893): 5'-AMP-activated protein kinase catalytic subunit alpha-1 [K07198; EC 2.7.11.31]
  PRKAB1 (107528511): 5'-AMP-activated protein kinase subunit beta-1 isoform X1 [K07199]
  PRKAB2 (107543870): 5'-AMP-activated protein kinase subunit beta-2 [K07199]
  PRKAG3 (107524851): 5'-AMP-activated protein kinase subunit gamma-3 [K07200]
  PRKAG2 (107524897): 5'-AMP-activated protein kinase subunit gamma-2 isoform X1 [K07200]
  PRKAG1 (107528241): 5'-AMP-activated protein kinase subunit gamma-1 isoform X1 [K07200]
  CAMKK2 (107529560): calcium/calmodulin-dependent protein kinase kinase 2 [K07359; EC 2.7.11.17]
  KRAS (107525258): GTPase KRas [K07827]
  NRAS (107545303): GTPase NRas [K07828]
  ADCY1 (107526004): adenylate cyclase type 1 [K08041; EC 4.6.1.1]
  ADCY2 (107540528): adenylate cyclase type 2 [K08042; EC 4.6.1.1]
  ADCY3 (107534062): adenylate cyclase type 3 [K08043; EC 4.6.1.1]
  ADCY4 (107531740): adenylate cyclase type 4 [K08044; EC 4.6.1.1]
  ADCY5 (107527242): adenylate cyclase type 5 isoform X1 [K08045; EC 4.6.1.1]
  ADCY6 (107528232): adenylate cyclase type 6 isoform X1 [K08046; EC 4.6.1.1]
  ADCY7 (107531029): adenylate cyclase type 7 [K08047; EC 4.6.1.1]
  ADCY8 (107539500): adenylate cyclase type 8 isoform X1 [K08048; EC 4.6.1.1]
  ADCY9 (107535777): adenylate cyclase type 9 isoform X1 [K08049; EC 4.6.1.1]
  EEF2K (107544796): eukaryotic elongation factor 2 kinase isoform X1 [K08292; EC 2.7.11.20]
  CAMK1D (107530231): calcium/calmodulin-dependent protein kinase type 1D [K08794; EC 2.7.11.17]
  CAMK1G (107532942): calcium/calmodulin-dependent protein kinase type 1G isoform X1 [K08794; EC 2.7.11.17]
  CAMK1 (107534757): calcium/calmodulin-dependent protein kinase type 1 [K08794; EC 2.7.11.17]
  PTGS2 (107546245): prostaglandin G/H synthase 2 [K11987; EC 1.14.99.1]
  GUCY1A1 (107527534): guanylate cyclase soluble subunit alpha-3 [K12318; EC 4.6.1.2]
  GUCY1A2 (107532921): guanylate cyclase soluble subunit alpha-2 [K12318; EC 4.6.1.2]
  GUCY1B1 (107527535): guanylate cyclase soluble subunit beta-1 [K12319; EC 4.6.1.2]
  107537733: guanylate cyclase soluble subunit beta-2-like [K12319; EC 4.6.1.2]
  NPR1 (107543755): atrial natriuretic peptide receptor 1 [K12323; EC 4.6.1.2]
  NPR2 (107544941): atrial natriuretic peptide receptor 2 isoform X1 [K12324; EC 4.6.1.2]
  PPP1R12B (107536013): protein phosphatase 1 regulatory subunit 12B [K12329]
  NPPA (107531532): natriuretic peptides A [K12334]
  107533389: myosin light polypeptide 6-like [K12751]
  MYL6B (107546178): myosin light chain 6B isoform X1 [K12751]
  MYL6 (107546180): myosin light polypeptide 6 isoform X1 [K12751]
  MYL9 (107542167): myosin regulatory light polypeptide 9 [K12755]
  107544330: myosin regulatory light polypeptide 9 [K12755]
  NOS3 (107524933): nitric oxide synthase, endothelial [K13242; EC 1.14.13.39]
  PLA2G4D (107536544): cytosolic phospholipase A2 delta [K16342; EC 3.1.1.4]
  PLA2G4F (107536549): cytosolic phospholipase A2 zeta [K16342; EC 3.1.1.4]
  PLA2G4E (107536550): cytosolic phospholipase A2 epsilon [K16342; EC 3.1.1.4]
  JMJD7 (107536561): cytosolic phospholipase A2 beta isoform X1 [K16342; EC 3.1.1.4]
  PLA2G4A (107546298): cytosolic phospholipase A2 isoform X1 [K16342; EC 3.1.1.4]
  NFATC2 (107538236): nuclear factor of activated T-cells, cytoplasmic 2 isoform X1 [K17332]
  NFATC3 (107527885): nuclear factor of activated T-cells, cytoplasmic 3 isoform X1 [K17333]
  NFATC4 (107531741): nuclear factor of activated T-cells, cytoplasmic 4 [K17334]
  ROCK2 (107542396): rho-associated protein kinase 2 isoform X1 [K17388; EC 2.7.11.39]
  PPP1R12C (107541310): protein phosphatase 1 regulatory subunit 12C [K17457]
  RCAN1 (107541266): calcipressin-1 [K17901]
  RGS2 (107543566): regulator of G-protein signaling 2 [K18154]
  PRKCB (107544745): protein kinase C beta type [K19662; EC 2.7.11.13]
  PRKCG (107540426): protein kinase C gamma type [K19663; EC 2.7.11.13]
  PIK3CG (107530834): phosphatidylinositol 4,5-bisphosphate 3-kinase catalytic subunit gamma isoform [K21289; EC 2.7.1.153]
  PIK3R6 (107544506): phosphoinositide 3-kinase regulatory subunit 6 [K21290]
  PIK3R5 (107544531): phosphoinositide 3-kinase regulatory subunit 5 [K21290]
